UDP-alpha-D-glucuronate biosynthesis in Marinobacter zhejiangensis

Class: Nucleotide-sugar biosynthesis. Proteins placed by automatic annotation (unreviewed entries).

Sub-pathway: UDP-alpha-D-glucuronate from UDP-alpha-D-glucose
Step 1 of 1: UDP-glucose 6-dehydrogenase (EC 1.1.1.22). Genes: SAMN04487963_2803 (A0A1I4RKD7)
  UDP-alpha-D-glucose + 2 NAD(+) + H2O = UDP-alpha-D-glucuronate + 2 NADH + 3 H(+) [RHEA:23596]
